Vesicle trafficking > ER export trafficking > Coat protein II (COPII) coatomer machinery > coat protein recruiting
Trifolium pratense, MapMan bin assignment (PLAZA 5.0)

Identifier: 22.1.1.2
Parent bin: Vesicle trafficking > ER export trafficking > Coat protein II (COPII) coatomer machinery
Child terms with annotated genes: Vesicle trafficking > ER export trafficking > Coat protein II (COPII) coatomer machinery > coat protein recruiting > small GTPase (Sar1) (3); Vesicle trafficking > ER export trafficking > Coat protein II (COPII) coatomer machinery > coat protein recruiting > guanyl-nucleotide exchange factor (Sec12) (1); Vesicle trafficking > ER export trafficking > Coat protein II (COPII) coatomer machinery > coat protein recruiting > Sar1-GTPase-regulating protein (Sec16) (1)

Vesicle trafficking > ER export trafficking > Coat protein II (COPII) coatomer machinery > coat protein recruiting > small GTPase (Sar1) (3):
- TPR.G1607
- TPR.G3977
- TPR.G5782

Vesicle trafficking > ER export trafficking > Coat protein II (COPII) coatomer machinery > coat protein recruiting > guanyl-nucleotide exchange factor (Sec12) (1):
TPR.G27486

Vesicle trafficking > ER export trafficking > Coat protein II (COPII) coatomer machinery > coat protein recruiting > Sar1-GTPase-regulating protein (Sec16) (1):
TPR.G25927
